Organism: Pseudoalteromonas rubra. Proteins placed by automatic annotation (unreviewed entries).

Sub-pathway: glycine from L-serine
Step 1 of 1: glycine hydroxymethyltransferase (EC 2.1.2.1). Genes: glyA (TW77_20710, A0A0F4QFE8)
  (6R)-5,10-methylene-5,6,7,8-tetrahydrofolate + glycine + H2O = (6S)-5,6,7,8-tetrahydrofolate + L-serine [RHEA:15481]

Pathway: glycine biosynthesis (amino-acid biosynthesis) in Pseudoalteromonas rubra.
